A KEGG organism pathway
Organism: Lactobacillus gasseri ATCC 33323 (Prokaryotes > Bacteria > Bacilli > Lactobacillus)
Genes are placed on KEGG's reference pathway by orthology. The organism may not use every step.

Reaction sequence 1:
(1) Acetyl-CoA <=> Acetyl phosphate. Acetyl-CoA + Orthophosphate <=> CoA + Acetyl phosphate (R00230, EC 2.3.1.8). Catalysed by phosphate acetyltransferase: LGAS_1296.
(2) Acetyl phosphate <=> Acetate. ATP + Acetate <=> ADP + Acetyl phosphate (R00315, EC 2.7.2.1). Catalysed by acetate kinase: LGAS_0431, LGAS_1269.

Further reactions:
Fumarate <=> (S)-Malate. (S)-Malate <=> Fumarate + H2O (R01082, EC 4.2.1.2). Catalysed by fumarate hydratase, class II: LGAS_0847.
Acetoacetyl-CoA => Acetyl-CoA. 2 Acetyl-CoA <=> CoA + Acetoacetyl-CoA (R00238, EC 2.3.1.9). Catalysed by acetyl-CoA C-acetyltransferase: LGAS_1374.
Phosphoenolpyruvate => Oxaloacetate. Orthophosphate + Oxaloacetate <=> H2O + Phosphoenolpyruvate + CO2 (R00345, EC 4.1.1.31). Catalysed by phosphoenolpyruvate carboxylase: LGAS_1084.
Formate + Tetrahydrofolate => 10-Formyltetrahydrofolate. Tetrahydrofolate + Formate + ATP <=> ADP + Orthophosphate + 10-Formyltetrahydrofolate (R00943, EC 6.3.4.3). Catalysed by formate--tetrahydrofolate ligase: LGAS_1016.
10-Formyltetrahydrofolate => 5,10-Methenyltetrahydrofolate. 5,10-Methenyltetrahydrofolate + H2O <=> 10-Formyltetrahydrofolate + H+ (R01655, EC 3.5.4.9). Catalysed by methylenetetrahydrofolate dehydrogenase (NADP+) / methenyltetrahydrofolate cyclohydrolase: LGAS_0751.
5,10-Methenyltetrahydrofolate => 5,10-Methylenetetrahydrofolate. 5,10-Methylenetetrahydrofolate + NADP+ <=> 5,10-Methenyltetrahydrofolate + NADPH (R01220, EC 1.5.1.5). Catalysed by methylenetetrahydrofolate dehydrogenase (NADP+) / methenyltetrahydrofolate cyclohydrolase: LGAS_0751.

The pathway described above: Carbon fixation pathways in prokaryotes - Lactobacillus gasseri ATCC 33323
KEGG pathway lga00720
Class: Metabolism > Energy metabolism

Modules complete in this genome:
Phosphate acetyltransferase-acetate kinase pathway, acetyl-CoA => acetate (M00579)
